One subsystem of AGORA2 Lactobacillus fermentum 28 3 CHN, a genome-scale metabolic model of Lactobacillus fermentum 28 3 CHN, version 2.01: 9 reactions and 22 genes.
Reactions are grouped by the subsystem they have in other AGORA2 strains.

1. 2-Hydroxybutyrate:NAD+ Oxidoreductase, EC 1.1.1.27
   2-Hydroxybutyrate + NAD+ <=> 2-Oxobutanoate + H+ + NADH  (cytoplasm)
   Genes: HMPREF0513_RS04305 or WP_004563357.1 or HMPREF0513_RS01140 or FA028_RS09365 [WP_003682605.1] or HMPREF0513_RS08380 or WP_003685056.1 or WP_003686353.1 or HMPREF0513_RS05900 or HMPREF0513_RS06495

2. ATP:branched-chain-fatty-acid 1-phosphotransferase
   ATP + H+ + Isobutyrate, 2-Methylpropanoate <=> 2-Methylpropanoyl phosphate + ADP  (cytoplasm)
   Genes: WP_003684971.1

3. (S)-Methylmalonyl-CoA hydrolase
   H2O + (S)-methylmalonyl-CoA(5-) <=> Methylmalonate + CoA + H+  (cytoplasm)
   Genes: HMPREF0513_RS07425

4. 3-Oxopropanoate:NADP+ oxidoreductase (decarboxylating, CoA-acetylating)
   CoA + 3-oxopropanoate + NADP+ <=> H+ + Malonyl-CoA + NADPH  (cytoplasm)
   Genes: FA028_RS06850 [WP_003683228.1] or HMPREF0513_RS00810

5. Malonyl CoA pyruvate carboxytransferase
   Malonyl-CoA + Pyruvate <=> Acetyl-CoA + Oxaloacetate  (cytoplasm)
   Genes: HMPREF0513_RS05510 or WP_004563241.1

6. S 2 Methyl 3 oxopropanoyl CoA pyruvate carboxyltransferase
   (S)-methylmalonyl-CoA(5-) + Pyruvate <=> Oxaloacetate + Propanoyl-CoA  (cytoplasm)
   Genes: HMPREF0513_RS05510 or WP_004563241.1

7. Propanoyl-CoA:acetyl-CoA C-acyltransferase
   choloyl-CoA(4-) + Propanoyl-CoA <=> 3alpha,7alpha,12alpha-trihydroxy-24-oxo-5beta-cholestan-26-oyl-CoA(4-) + CoA  (cytoplasm)
   Genes: HMPREF0513_RS00500 or WP_003684879.1 or HMPREF0513_RS06375

8. Phosphate acetyltransferase, EC 2.3.1.8
   phosphate + Propanoyl-CoA => CoA + Propanoyl phosphate  (cytoplasm)
   Genes: pta [WP_003682658.1] or HMPREF0513_RS05755

9. Propionate kinase, EC 2.7.2.1
   ADP + Propanoyl phosphate <=> ATP + Propionate  (cytoplasm)
   Genes: WP_003686075.1 or HMPREF0513_RS07345

Genes: HMPREF0513_RS04305, WP_004563357.1, HMPREF0513_RS01140, FA028_RS09365, HMPREF0513_RS08380, WP_003685056.1, WP_003686353.1, HMPREF0513_RS05900, HMPREF0513_RS06495, WP_003684971.1, HMPREF0513_RS05510, WP_004563241.1, HMPREF0513_RS07425, FA028_RS06850, HMPREF0513_RS00810, WP_003686075.1, HMPREF0513_RS07345, HMPREF0513_RS00500, WP_003684879.1, HMPREF0513_RS06375, pta, HMPREF0513_RS05755

Subsystem: Propanoate metabolism